A KEGG organism pathway
Organism: Simonsiella muelleri (Prokaryotes > Bacteria > Betaproteobacteria > Simonsiella)
Derived from the reference map by orthology, which does not show that the pathway is active here.

Reaction sequence 1 (genes listed for only part of it):
1) Chorismate <=> 4-Hydroxybenzoate. 4-Hydroxybenzoate + Pyruvate <=> Chorismate (R01302, EC 4.1.3.40). Catalysed by chorismate lyase: BWP33_09880.
2) 4-Hydroxybenzoate + all-trans-Polyprenyl diphosphate => 4-Hydroxy-3-polyprenylbenzoate. all-trans-Polyprenyl diphosphate + 4-Hydroxybenzoate <=> 4-Hydroxy-3-polyprenylbenzoate + Diphosphate (R05000, EC 2.5.1.39). Catalysed by 4-hydroxybenzoate polyprenyltransferase: BWP33_09900.
3) 4-Hydroxy-3-polyprenylbenzoate => 2-Polyprenylphenol. 2-Polyprenylphenol + CO2 <=> 4-Hydroxy-3-polyprenylbenzoate (R04985, EC 4.1.1.98). Catalysed by 4-hydroxy-3-polyprenylbenzoate decarboxylase: BWP33_07200; flavin prenyltransferase: BWP33_05550.
4) 2-Polyprenylphenol => 2-Polyprenyl-6-hydroxyphenol. Reaction R08768. No gene is listed for this step.
5) 2-Polyprenyl-6-hydroxyphenol => 2-Polyprenyl-6-methoxyphenol. 2-Polyprenyl-6-hydroxyphenol + S-Adenosyl-L-methionine <=> 2-Polyprenyl-6-methoxyphenol + S-Adenosyl-L-homocysteine (R08769, EC 2.1.1.222). Catalysed by 2-polyprenyl-6-hydroxyphenyl methylase / 3-demethylubiquinone-9 3-methyltransferase: BWP33_11130.
6) 2-Polyprenyl-6-methoxyphenol => 2-Methoxy-6-all-trans-polyprenyl-1,4-benzoquinol. Reaction R12658. No gene is listed for this step.
7) 2-Methoxy-6-all-trans-polyprenyl-1,4-benzoquinol => 5-Methoxy-2-methyl-3-(all-trans-polyprenyl)benzene-1,4-diol. S-Adenosyl-L-methionine + 2-Methoxy-6-all-trans-polyprenyl-1,4-benzoquinol <=> S-Adenosyl-L-homocysteine + 5-Methoxy-2-methyl-3-(all-trans-polyprenyl)benzene-1,4-diol (R09737, EC 2.1.1.201). Catalysed by demethylmenaquinone methyltransferase / 2-methoxy-6-polyprenyl-1,4-benzoquinol methylase: BWP33_01720.
8) 5-Methoxy-2-methyl-3-(all-trans-polyprenyl)benzene-1,4-diol => 3-Demethylubiquinol. Reaction R12067. No gene is listed for this step.
9) 3-Demethylubiquinol => Ubiquinol. S-Adenosyl-L-methionine + 3-Demethylubiquinol <=> S-Adenosyl-L-homocysteine + Ubiquinol (R12657, EC 2.1.1.64). Catalysed by 2-polyprenyl-6-hydroxyphenyl methylase / 3-demethylubiquinone-9 3-methyltransferase: BWP33_11130.

Further reactions:
* Demethylmenaquinol => Menaquinol. Demethylmenaquinol + S-Adenosyl-L-methionine <=> Menaquinol + S-Adenosyl-L-homocysteine (R09736, EC 2.1.1.163). Catalysed by demethylmenaquinone methyltransferase / 2-methoxy-6-polyprenyl-1,4-benzoquinol methylase: BWP33_01720.
* Phylloquinone => Phylloquinol. Phylloquinone + NADH + H+ <=> Phylloquinol + NAD+ (R03816, EC 1.6.5.2). Catalysed by NAD(P)H dehydrogenase (quinone): BWP33_10875.
* Menaquinone => Menaquinol. Menaquinone + H+ + NADH <=> Menaquinol + NAD+ (R02964, EC 1.6.5.2). Catalysed by NAD(P)H dehydrogenase (quinone): BWP33_10875.
* 2-Polyprenyl-6-methoxy-1,4-benzoquinone + S-Adenosyl-L-methionine <=> 2-Polyprenyl-3-methyl-6-methoxy-1,4-benzoquinone + S-Adenosyl-L-homocysteine (R08774). Catalysed by demethylmenaquinone methyltransferase / 2-methoxy-6-polyprenyl-1,4-benzoquinol methylase: BWP33_01720.

The pathway described above: Ubiquinone and other terpenoid-quinone biosynthesis - Simonsiella muelleri
KEGG pathway smur00130
Class: Metabolism > Metabolism of cofactors and vitamins
